Pathway: Ascorbate and aldarate metabolism - Leptospirillum ferriphilum ML-04
KEGG pathway lfi00053
Organism: Leptospirillum ferriphilum ML-04 (Prokaryotes > Bacteria > Nitrospirota > Leptospirillum)
Projected from a reference pathway through KEGG orthologs, so not all of it need apply to this organism.
Class: Metabolism > Carbohydrate metabolism

## UDP-GlcA/GalA biosynthesis, UDP-Glc => UDP-GlcA => UDP-GalA (module M00999, complete in this genome)
1. UDP-glucose => UDP-glucuronate. UDP-glucose + H2O + 2 NAD+ <=> UDP-glucuronate + 2 NADH + 2 H+ (R00286, EC 1.1.1.22). Catalysed by UDPglucose 6-dehydrogenase: ugd (LFML04_1455).
2. UDP-glucuronate <=> UDP-D-galacturonate (R01385, EC 5.1.3.6). Catalysed by UDP-glucuronate 4-epimerase: LFML04_0804.

## Modules complete in this genome
* UDP-GlcA/GalA biosynthesis, UDP-Glc => UDP-GlcA => UDP-GalA (M00999)
